A KEGG organism pathway
Organism: Anaeromyxobacter sp. Fw109-5 (Prokaryotes > Bacteria > Myxococcota > Anaeromyxobacter)
Genes are placed on KEGG's reference pathway by orthology. The organism may not use every step.

[Reactions]
* 5-Oxopentanoate <=> Glutarate. 5-Oxopentanoate + NAD+ + H2O <=> Glutarate + NADH + H+ (R02401, EC 1.2.1.20). Catalysed by succinate-semialdehyde dehydrogenase / glutarate-semialdehyde dehydrogenase: Anae109_3003.
* Crotonoyl-CoA => (S)-3-Hydroxybutanoyl-CoA. (S)-3-Hydroxybutanoyl-CoA <=> Crotonoyl-CoA + H2O (R03026, EC 4.2.1.17). Catalysed by 3-hydroxyacyl-CoA dehydrogenase / enoyl-CoA hydratase / 3-hydroxybutyryl-CoA epimerase: Anae109_4162.
* (S)-3-Hydroxybutanoyl-CoA <=> Acetoacetyl-CoA. (S)-3-Hydroxybutanoyl-CoA + NAD+ <=> Acetoacetyl-CoA + NADH + H+ (R01975, EC 1.1.1.35). Catalysed by 3-hydroxyacyl-CoA dehydrogenase / enoyl-CoA hydratase / 3-hydroxybutyryl-CoA epimerase: Anae109_4162.
* Acetoacetyl-CoA => Acetyl-CoA. 2 Acetyl-CoA <=> CoA + Acetoacetyl-CoA (R00238, EC 2.3.1.9). Catalysed by acetyl-CoA C-acetyltransferase: Anae109_1504.
* [Dihydrolipoyllysine-residue succinyltransferase] S-glutaryldihydrolipoyllysine => Glutaryl-CoA. Glutaryl-CoA + Enzyme N6-(dihydrolipoyl)lysine <=> CoA + [Dihydrolipoyllysine-residue succinyltransferase] S-glutaryldihydrolipoyllysine (R02571, EC 2.3.1.61). Catalysed by 2-oxoglutarate dehydrogenase E2 component (dihydrolipoamide succinyltransferase): Anae109_0830.
* Enzyme N6-(dihydrolipoyl)lysine => Enzyme N6-(lipoyl)lysine. Enzyme N6-(dihydrolipoyl)lysine + NAD+ <=> Enzyme N6-(lipoyl)lysine + NADH + H+ (R07618, EC 1.8.1.4). Catalysed by dihydrolipoyl dehydrogenase: Anae109_1998.
* L-Lysine <=> (3S)-3,6-Diaminohexanoate (R00461, EC 5.4.3.2). Catalysed by lysine 2,3-aminomutase: Anae109_1315, Anae109_1316.
* (3S)-3,6-Diaminohexanoate <=> (3S,5S)-3,5-Diaminohexanoate (R03275, EC 5.4.3.3). Catalysed by beta-lysine 5,6-aminomutase alpha subunit: Anae109_2349; beta-lysine 5,6-aminomutase beta subunit: Anae109_2347.
* (3S,5S)-3,5-Diaminohexanoate <=> (S)-5-Amino-3-oxohexanoic acid. (3S,5S)-3,5-Diaminohexanoate + H2O + NAD+ <=> (S)-5-Amino-3-oxohexanoic acid + Ammonia + NADH + H+ (R03349, EC 1.4.1.11). Catalysed by L-erythro-3,5-diaminohexanoate dehydrogenase: Anae109_3348.
* (S)-5-Amino-3-oxohexanoic acid => Acetoacetate + L-3-Aminobutyryl-CoA. (S)-5-Amino-3-oxohexanoic acid + Acetyl-CoA <=> L-3-Aminobutyryl-CoA + Acetoacetate (R10564, EC 2.3.1.247). Catalysed by 3-keto-5-aminohexanoate cleavage enzyme: Anae109_2345.
* L-3-Aminobutyryl-CoA => Crotonoyl-CoA. L-3-Aminobutyryl-CoA <=> Crotonoyl-CoA + Ammonia (R03030, EC 4.3.1.14). Catalysed by 3-aminobutyryl-CoA ammonia-lyase: Anae109_2346.
* D-Lysine <=> (2R,5S)-2,5-Diaminohexanoate (R02852, EC 5.4.3.3). Catalysed by beta-lysine 5,6-aminomutase alpha subunit: Anae109_2349; beta-lysine 5,6-aminomutase beta subunit: Anae109_2347.

Name of this pathway: Lysine degradation - Anaeromyxobacter sp. Fw109-5
KEGG pathway afw00310
Class: Metabolism > Amino acid metabolism
